L-threonine biosynthesis in Hymenobacter aquaticus

Class: Amino-acid biosynthesis. Proteins placed by automatic annotation (unreviewed entries).

Sub-pathway: L-threonine from L-aspartate
Step 1 of 5: aspartate kinase (EC 2.7.2.4). Genes: E5K00_05425 (A0A4Z0Q4Y4), E5K00_07670 (A0A4Z0Q6I8)
  L-aspartate + ATP = 4-phospho-L-aspartate + ADP [RHEA:23776]
Step 1 of 5: aspartate kinase (EC 2.7.2.4); homoserine dehydrogenase (EC 1.1.1.3). Genes: thrA (E5K00_13145, A0A4Z0PVD2)
  L-aspartate + ATP = 4-phospho-L-aspartate + ADP [RHEA:23776]
  L-homoserine + NAD(+) = L-aspartate 4-semialdehyde + NADH + H(+) [RHEA:15757]
  L-homoserine + NADP(+) = L-aspartate 4-semialdehyde + NADPH + H(+) [RHEA:15761]
Step 2 of 5: aspartate-semialdehyde dehydrogenase (EC 1.2.1.11). Genes: asd (E5K00_16195, A0A4Z0PX06)
  L-aspartate 4-semialdehyde + phosphate + NADP(+) = 4-phospho-L-aspartate + NADPH + H(+) [RHEA:24284]
Step 4 of 5: homoserine kinase (EC 2.7.1.39). Genes: thrB (E5K00_13150, A0A4Z0PU44)
  L-homoserine + ATP = O-phospho-L-homoserine + ADP + H(+) [RHEA:13985]
Step 5 of 5: threonine synthase (EC 4.2.3.1). Genes: thrC (E5K00_13155, A0A4Z0PU24)
  O-phospho-L-homoserine + H2O = L-threonine + phosphate [RHEA:10840]

Not placed at a step:
Other members. Genes: E5K00_16130 (A0A4Z0PY09)
